# Valine, leucine and isoleucine degradation - Ketobacter alkanivorans
KEGG pathway kak00280
Organism: Ketobacter alkanivorans (Prokaryotes > Bacteria > other Gammaproteobacteria > Ketobacter)
Genes are placed on KEGG's reference pathway by orthology. The organism may not use every step.
Class: Metabolism > Amino acid metabolism

## Leucine degradation, leucine => acetoacetate + acetyl-CoA (module M00036, complete in this genome)
1. L-Leucine <=> 4-Methyl-2-oxopentanoate. L-Leucine + 2-Oxoglutarate <=> 4-Methyl-2-oxopentanoate + L-Glutamate (R01090, EC 2.6.1.42). Catalysed by branched-chain amino acid aminotransferase: Kalk_13870.
2. 4-Methyl-2-oxopentanoate + Enzyme N6-(lipoyl)lysine => [Dihydrolipoyllysine-residue (2-methylpropanoyl)transferase] S-(3-methylbutanoyl)dihydrolipoyllysine. 4-Methyl-2-oxopentanoate + Thiamin diphosphate <=> 3-Methyl-1-hydroxybutyl-ThPP + CO2 (R07601, EC 1.2.4.4). Catalysed by 2-oxoisovalerate dehydrogenase E1 component subunit alpha: pdhA (Kalk_04720); 2-oxoisovalerate dehydrogenase E1 component subunit beta: Kalk_04725. Then: 3-Methyl-1-hydroxybutyl-ThPP + Enzyme N6-(lipoyl)lysine <=> [Dihydrolipoyllysine-residue (2-methylpropanoyl)transferase] S-(3-methylbutanoyl)dihydrolipoyllysine + Thiamin diphosphate (R07602, EC 1.2.4.4). Catalysed by 2-oxoisovalerate dehydrogenase E1 component subunit alpha: pdhA; 2-oxoisovalerate dehydrogenase E1 component subunit beta: Kalk_04725.
3. [Dihydrolipoyllysine-residue (2-methylpropanoyl)transferase] S-(3-methylbutanoyl)dihydrolipoyllysine => 3-Methylbutanoyl-CoA + Enzyme N6-(dihydrolipoyl)lysine. 3-Methylbutanoyl-CoA + Enzyme N6-(dihydrolipoyl)lysine <=> CoA + [Dihydrolipoyllysine-residue (2-methylpropanoyl)transferase] S-(3-methylbutanoyl)dihydrolipoyllysine (R04097, EC 2.3.1.168). Catalysed by 2-oxoisovalerate dehydrogenase E2 component (dihydrolipoyl transacylase): Kalk_04730.
4. Enzyme N6-(dihydrolipoyl)lysine => Enzyme N6-(lipoyl)lysine. Enzyme N6-(dihydrolipoyl)lysine + NAD+ <=> Enzyme N6-(lipoyl)lysine + NADH + H+ (R07618, EC 1.8.1.4). Catalysed by dihydrolipoyl dehydrogenase: lpdA (Kalk_01940).
5. From the product of step 3: 3-Methylbutanoyl-CoA => 3-Methylcrotonyl-CoA. 3-Methylbutanoyl-CoA + FAD <=> 3-Methylcrotonyl-CoA + FADH2 (R04095, EC 1.3.8.4, 1.3.8.7). Catalysed by acyl-CoA dehydrogenase: Kalk_00710, Kalk_05365, Kalk_07085, Kalk_08090, Kalk_09460, Kalk_18595, Kalk_20485, Kalk_20970; isovaleryl-CoA dehydrogenase: Kalk_02240.
6. 3-Methylcrotonyl-CoA => 3-Methylglutaconyl-CoA. ATP + 3-Methylcrotonyl-CoA + HCO3- <=> ADP + Orthophosphate + 3-Methylglutaconyl-CoA (R04138, EC 6.4.1.4). Catalysed by 3-methylcrotonyl-CoA carboxylase alpha subunit: Kalk_02225, Kalk_08095; 3-methylcrotonyl-CoA carboxylase beta subunit: Kalk_02235, Kalk_08105.
7. 3-Methylglutaconyl-CoA <=> (S)-3-Hydroxy-3-methylglutaryl-CoA. (S)-3-Hydroxy-3-methylglutaryl-CoA <=> 3-Methylglutaconyl-CoA + H2O (R02085, EC 4.2.1.18). Catalysed by methylglutaconyl-CoA hydratase: Kalk_02230, Kalk_08100.
8. (S)-3-Hydroxy-3-methylglutaryl-CoA => Acetoacetate. (S)-3-Hydroxy-3-methylglutaryl-CoA <=> Acetyl-CoA + Acetoacetate (R01360, EC 4.1.3.4). Catalysed by hydroxymethylglutaryl-CoA lyase: Kalk_11705.

## Further reactions
  (R)-Methylmalonyl-CoA <=> Succinyl-CoA (R00833, EC 5.4.99.2). Catalysed by methylmalonyl-CoA mutase: Kalk_00255.
  L-Leucine <=> 4-Methyl-2-oxopentanoate. L-Leucine + H2O + NAD+ <=> 4-Methyl-2-oxopentanoate + Ammonia + NADH + H+ (R01088, EC 1.4.1.9). Catalysed by leucine dehydrogenase: Kalk_04715.
  3-Methyl-2-oxobutanoic acid + Thiamin diphosphate => 2-Methyl-1-hydroxypropyl-ThPP. 3-Methyl-2-oxobutanoic acid + Thiamin diphosphate <=> 2-Methyl-1-hydroxypropyl-ThPP + CO2 (R07599, EC 1.2.4.4). Catalysed by 2-oxoisovalerate dehydrogenase E1 component subunit alpha: pdhA; 2-oxoisovalerate dehydrogenase E1 component subunit beta: Kalk_04725.
  2-Methyl-1-hydroxypropyl-ThPP + Enzyme N6-(lipoyl)lysine <=> [Dihydrolipoyllysine-residue (2-methylpropanoyl)transferase] S-(2-methylpropanoyl)dihydrolipoyllysine + Thiamin diphosphate (R07600, EC 1.2.4.4). Catalysed by 2-oxoisovalerate dehydrogenase E1 component subunit alpha: pdhA; 2-oxoisovalerate dehydrogenase E1 component subunit beta: Kalk_04725.
  (S)-3-Methyl-2-oxopentanoic acid + Thiamin diphosphate => 2-Methyl-1-hydroxybutyl-ThPP. (S)-3-Methyl-2-oxopentanoic acid + Thiamin diphosphate <=> 2-Methyl-1-hydroxybutyl-ThPP + CO2 (R07603, EC 1.2.4.4). Catalysed by 2-oxoisovalerate dehydrogenase E1 component subunit alpha: pdhA; 2-oxoisovalerate dehydrogenase E1 component subunit beta: Kalk_04725.
  Enzyme N6-(lipoyl)lysine + 2-Methyl-1-hydroxybutyl-ThPP => [Dihydrolipoyllysine-residue (2-methylpropanoyl)transferase] S-(2-methylbutanoyl)dihydrolipoyllysine + Thiamin diphosphate. 2-Methyl-1-hydroxybutyl-ThPP + Enzyme N6-(lipoyl)lysine <=> [Dihydrolipoyllysine-residue (2-methylpropanoyl)transferase] S-(2-methylbutanoyl)dihydrolipoyllysine + Thiamin diphosphate (R07604, EC 1.2.4.4). Catalysed by 2-oxoisovalerate dehydrogenase E1 component subunit alpha: pdhA; 2-oxoisovalerate dehydrogenase E1 component subunit beta: Kalk_04725.
  [Dihydrolipoyllysine-residue (2-methylpropanoyl)transferase] S-(2-methylbutanoyl)dihydrolipoyllysine => (S)-2-Methylbutanoyl-CoA + Enzyme N6-(dihydrolipoyl)lysine. (S)-2-Methylbutanoyl-CoA + Enzyme N6-(dihydrolipoyl)lysine <=> CoA + [Dihydrolipoyllysine-residue (2-methylpropanoyl)transferase] S-(2-methylbutanoyl)dihydrolipoyllysine (R03174, EC 2.3.1.168). Catalysed by 2-oxoisovalerate dehydrogenase E2 component (dihydrolipoyl transacylase): Kalk_04730.
  (S)-2-Methylbutanoyl-CoA => 2-Methylbut-2-enoyl-CoA. (S)-2-Methylbutanoyl-CoA + Acceptor <=> 2-Methylbut-2-enoyl-CoA + Reduced acceptor (R03172, EC 1.3.8.5, 1.3.8.7). Catalysed by acyl-CoA dehydrogenase: Kalk_00710, Kalk_05365, Kalk_07085, Kalk_08090, Kalk_09460, Kalk_18595, Kalk_20485, Kalk_20970; short-chain 2-methylacyl-CoA dehydrogenase: Kalk_08120.
  2-Methylbut-2-enoyl-CoA => (2S,3S)-3-Hydroxy-2-methylbutanoyl-CoA. (2S,3S)-3-Hydroxy-2-methylbutanoyl-CoA <=> 2-Methylbut-2-enoyl-CoA + H2O (R04204, EC 4.2.1.17). Catalysed by 3-hydroxyacyl-CoA dehydrogenase / enoyl-CoA hydratase / 3-hydroxybutyryl-CoA epimerase: Kalk_19160; 3-hydroxyacyl-CoA dehydrogenase / enoyl-CoA hydratase / 3-hydroxybutyryl-CoA epimerase / enoyl-CoA isomerase: Kalk_03895.
  (2S,3S)-3-Hydroxy-2-methylbutanoyl-CoA <=> 2-Methylacetoacetyl-CoA. (2S,3S)-3-Hydroxy-2-methylbutanoyl-CoA + NAD+ <=> 2-Methylacetoacetyl-CoA + NADH + H+ (R04203, EC 1.1.1.35). Catalysed by 3-hydroxyacyl-CoA dehydrogenase / enoyl-CoA hydratase / 3-hydroxybutyryl-CoA epimerase: Kalk_19160; 3-hydroxyacyl-CoA dehydrogenase / enoyl-CoA hydratase / 3-hydroxybutyryl-CoA epimerase / enoyl-CoA isomerase: Kalk_03895.
  2-Methylacetoacetyl-CoA => Propanoyl-CoA + Acetyl-CoA. Propanoyl-CoA + Acetyl-CoA <=> CoA + 2-Methylacetoacetyl-CoA (R00927, EC 2.3.1.16). Catalysed by acetyl-CoA acyltransferase: Kalk_03395, Kalk_03890, Kalk_07750, Kalk_07780.
  Acetyl-CoA <=> Acetoacetyl-CoA. 2 Acetyl-CoA <=> CoA + Acetoacetyl-CoA (R00238, EC 2.3.1.16, 2.3.1.9). Catalysed by acetyl-CoA C-acetyltransferase: Kalk_03395, Kalk_07750, Kalk_07780, Kalk_02320, Kalk_04705, Kalk_10745, Kalk_18550, Kalk_19155; acetyl-CoA acyltransferase: Kalk_03395, Kalk_03890, Kalk_07750, Kalk_07780.
  [Dihydrolipoyllysine-residue (2-methylpropanoyl)transferase] S-(2-methylpropanoyl)dihydrolipoyllysine => 2-Methylpropanoyl-CoA + Enzyme N6-(dihydrolipoyl)lysine. 2-Methylpropanoyl-CoA + Enzyme N6-(dihydrolipoyl)lysine <=> CoA + [Dihydrolipoyllysine-residue (2-methylpropanoyl)transferase] S-(2-methylpropanoyl)dihydrolipoyllysine (R02662, EC 2.3.1.168). Catalysed by 2-oxoisovalerate dehydrogenase E2 component (dihydrolipoyl transacylase): Kalk_04730.
  2-Methylpropanoyl-CoA => 2-Methylprop-2-enoyl-CoA. 2-Methylpropanoyl-CoA + Acceptor <=> 2-Methylprop-2-enoyl-CoA + Reduced acceptor (R02661, EC 1.3.8.5, 1.3.8.7). Catalysed by acyl-CoA dehydrogenase: Kalk_00710, Kalk_05365, Kalk_07085, Kalk_08090, Kalk_09460, Kalk_18595, Kalk_20485, Kalk_20970; short-chain 2-methylacyl-CoA dehydrogenase: Kalk_08120.
  2-Methylprop-2-enoyl-CoA => (S)-3-Hydroxyisobutyryl-CoA. 2-Methylprop-2-enoyl-CoA + H2O <=> (S)-3-Hydroxyisobutyryl-CoA (R04224, EC 4.2.1.17). Catalysed by 3-hydroxyacyl-CoA dehydrogenase / enoyl-CoA hydratase / 3-hydroxybutyryl-CoA epimerase: Kalk_19160; 3-hydroxyacyl-CoA dehydrogenase / enoyl-CoA hydratase / 3-hydroxybutyryl-CoA epimerase / enoyl-CoA isomerase: Kalk_03895.
  (S)-3-Hydroxyisobutyrate <=> (S)-Methylmalonate semialdehyde. (S)-3-Hydroxyisobutyrate + NAD+ <=> (S)-Methylmalonate semialdehyde + NADH + H+ (R05066, EC 1.1.1.31). Catalysed by 3-hydroxyisobutyrate dehydrogenase: mmsB (Kalk_04935).
  (S)-Methylmalonate semialdehyde => Methylmalonate. (S)-Methylmalonate semialdehyde + NAD+ + H2O <=> Methylmalonate + NADH + H+ (R03869, EC 1.2.1.3). Catalysed by aldehyde dehydrogenase (NAD+): Kalk_16740.
  3-Methylcrotonyl-CoA <=> 3-Hydroxyisovaleryl-CoA. 3-Hydroxyisovaleryl-CoA <=> 3-Methylcrotonyl-CoA + H2O (R04137, EC 4.2.1.17). Catalysed by 3-hydroxyacyl-CoA dehydrogenase / enoyl-CoA hydratase / 3-hydroxybutyryl-CoA epimerase: Kalk_19160; 3-hydroxyacyl-CoA dehydrogenase / enoyl-CoA hydratase / 3-hydroxybutyryl-CoA epimerase / enoyl-CoA isomerase: Kalk_03895.
  Acetoacetate => Acetoacetyl-CoA. ATP + Acetoacetate + CoA <=> AMP + Diphosphate + Acetoacetyl-CoA (R01357, EC 6.2.1.16). Catalysed by acetoacetyl-CoA synthetase: Kalk_02220.
  L-Valine <=> 3-Methyl-2-oxobutanoic acid. L-Valine + 2-Oxoglutarate <=> 3-Methyl-2-oxobutanoic acid + L-Glutamate (R01214, EC 2.6.1.42). Catalysed by branched-chain amino acid aminotransferase: Kalk_13870.
  L-Valine <=> 3-Methyl-2-oxobutanoic acid. L-Valine + H2O + NAD+ <=> 3-Methyl-2-oxobutanoic acid + Ammonia + NADH + H+ (R01434, EC 1.4.1.9). Catalysed by leucine dehydrogenase: Kalk_04715.
  2-Methyl-3-oxopropanoate => Propanoyl-CoA. 2-Methyl-3-oxopropanoate + CoA + NAD+ <=> Propanoyl-CoA + CO2 + NADH + H+ (R00922, EC 1.2.1.27). Catalysed by malonate-semialdehyde dehydrogenase (acetylating) / methylmalonate-semialdehyde dehydrogenase: mmsA (Kalk_04950).
  L-Isoleucine <=> (S)-3-Methyl-2-oxopentanoic acid. L-Isoleucine + 2-Oxoglutarate <=> (S)-3-Methyl-2-oxopentanoic acid + L-Glutamate (R02199, EC 2.6.1.42). Catalysed by branched-chain amino acid aminotransferase: Kalk_13870.

## Other genes on the map
  Kalk_01980: oxidoreductase

## Modules complete in this genome
  Leucine degradation, leucine => acetoacetate + acetyl-CoA (M00036)
